Malonyl-CoA biosynthesis in Marinobacter confluentis

Class: Lipid metabolism. Proteins placed by automatic annotation (unreviewed entries).

Sub-pathway: malonyl-CoA from acetyl-CoA
Step 1 of 1: biotin carboxylase (EC 6.3.4.14). Genes: accC (E5Q11_10280, A0A4Z1C0U7)
  N(6)-biotinyl-L-lysyl-[protein] + hydrogencarbonate + ATP = N(6)-carboxybiotinyl-L-lysyl-[protein] + ADP + phosphate + H(+) [RHEA:13501]
Step 1 of 1: acetyl-CoA carboxytransferase (EC 2.1.3.15). Genes: accA (E5Q11_05505, A0A4Z1BPP3), accD (E5Q11_03410, A0A4Z1C573)
  N(6)-carboxybiotinyl-L-lysyl-[protein] + acetyl-CoA = N(6)-biotinyl-L-lysyl-[protein] + malonyl-CoA [RHEA:54728]
